Pentose phosphate pathway in Neurospora tetrasperma FGSC 2508

Class: Carbohydrate degradation. Proteins placed by automatic annotation (unreviewed entries).

Sub-pathway: D-ribose 5-phosphate from D-ribulose 5-phosphate (non-oxidative stage)
Step 1 of 1: ribose-5-phosphate isomerase (EC 5.3.1.6). Genes: NEUTE1DRAFT_59293 (F8MGB0)
  aldehydo-D-ribose 5-phosphate = D-ribulose 5-phosphate [RHEA:14657]

Sub-pathway: D-glyceraldehyde 3-phosphate and beta-D-fructose 6-phosphate from D-ribose 5-phosphate and D-xylulose 5-phosphate (non-oxidative stage)
Step 2 of 3: transaldolase (EC 2.2.1.2). Genes: NEUTE1DRAFT_85600 (F8MTN5), NEUTE1DRAFT_149342 (F8MYC0)
  D-sedoheptulose 7-phosphate + D-glyceraldehyde 3-phosphate = D-erythrose 4-phosphate + beta-D-fructose 6-phosphate [RHEA:17053]

Sub-pathway: D-ribulose 5-phosphate from D-glucose 6-phosphate (oxidative stage)
Step 1 of 3: glucose-6-phosphate dehydrogenase (NADP(+)) (EC 1.1.1.49); glucose-6-phosphate dehydrogenase [NAD(P)(+)] (EC 1.1.1.363). Genes: NEUTE1DRAFT_118796 (F8N2L2)
  D-glucose 6-phosphate + NADP(+) = 6-phospho-D-glucono-1,5-lactone + NADPH + H(+) [RHEA:15841]
Step 2 of 3: 6-phosphogluconolactonase (EC 3.1.1.31). Genes: NEUTE1DRAFT_146309 (F8MMA9)
  6-phospho-D-glucono-1,5-lactone + H2O = 6-phospho-D-gluconate + H(+) [RHEA:12556]
Step 3 of 3: phosphogluconate dehydrogenase (NADP(+)-dependent, decarboxylating) (EC 1.1.1.44). Genes: NEUTE1DRAFT_105693 (F8N4H7)
  6-phospho-D-gluconate + NADP(+) = D-ribulose 5-phosphate + CO2 + NADPH [RHEA:10116]

Sub-pathway: D-xylulose 5-phosphate from D-ribulose 5-phosphate (non-oxidative stage)
Step 1 of 1: ribulose-phosphate 3-epimerase (EC 5.1.3.1). Genes: NEUTE1DRAFT_133863 (F8N447)
  D-ribulose 5-phosphate = D-xylulose 5-phosphate [RHEA:13677]

Not placed at a step:
Other members. Genes: NEUTE1DRAFT_105066 (F8MZS8)
